A KEGG organism pathway
Organism: Pseudomonas tructae (Prokaryotes > Bacteria > other Gammaproteobacteria > Pseudomonas)
Genes are placed on KEGG's reference pathway by orthology. The organism may not use every step.

[Reactions]
  L-Methionine => S-Adenosyl-L-methionine. Orthophosphate + Diphosphate + S-Adenosyl-L-methionine <=> ATP + L-Methionine + H2O (R00177, EC 2.5.1.6). Catalysed by S-adenosylmethionine synthetase: EXN22_03650.
  cis-beta-D-Glucosyl-2-hydroxycinnamate => cis-2-Hydroxycinnamate. cis-beta-D-Glucosyl-2-hydroxycinnamate + H2O <=> cis-2-Hydroxycinnamate + D-Glucose (R04998, EC 3.2.1.21). Catalysed by beta-glucosidase: bglX (EXN22_22100).
  3-Dehydroshikimate => 3,5-Dehydroshikimate. 3-Dehydroshikimate + NADP+ <=> 3,5-Dehydroshikimate + NADPH + H+ (R12885, EC 1.1.1.25). Catalysed by shikimate dehydrogenase: EXN22_01715.

This pathway is Biosynthesis of various plant secondary metabolites - Pseudomonas tructae.
KEGG pathway ptk00999
Class: Metabolism > Biosynthesis of other secondary metabolites
